Calvin cycle in Pyrus ussuriensis x Pyrus communis

Class: Carbohydrate biosynthesis. Proteins placed by automatic annotation (unreviewed entries).

Member: phosphoribulokinase (EC 2.7.1.19). Genes: D8674_017846 (A0A5N5HDU4), D8674_028393 (A0A5N5HW33), D8674_042636 (A0A5N5IB04)
  D-ribulose 5-phosphate + ATP = D-ribulose 1,5-bisphosphate + ADP + H(+) [RHEA:19365]
